Organism: Puniceibacterium sediminis. Proteins placed by automatic annotation (unreviewed entries).

Sub-pathway: FMN from riboflavin (ATP route)
Step 1 of 1: riboflavin kinase (EC 2.7.1.26); FAD synthase (EC 2.7.7.2). Genes: SAMN06265370_10242 (A0A238VE74)
  riboflavin + ATP = FMN + ADP + H(+) [RHEA:14357]
  FMN + ATP + H(+) = FAD + diphosphate [RHEA:17237]

Pathway: FMN biosynthesis (cofactor biosynthesis) in Puniceibacterium sediminis.
